Glyoxylate cycle in Trinickia violacea

Class: Carbohydrate metabolism. Proteins placed by automatic annotation (unreviewed entries).

Sub-pathway: (S)-malate from isocitrate
Step 2 of 2: malate synthase (EC 2.3.3.9). Genes: FAZ95_08925 (A0A4P8ILX1)
  glyoxylate + acetyl-CoA + H2O = (S)-malate + CoA + H(+) [RHEA:18181]
